D-Glutamine and D-glutamate metabolism in Mycobacterium talmoniae
Subsystem of 1858794.9 (emmamglass/ProbioticsAndWomensHealth), a genome-scale metabolic model of Mycobacterium talmoniae. It holds 4 reactions and 7 genes.
The model file names no subsystems; reactions are grouped by the subsystem or pathway that their identifiers have in BiGG, VMH, KEGG or MetaCyc, so a group may be only a fragment of its pathway.
The model names genes by KEGG entries, such as mkn:MKAN_06195. These are probably homologs, not this organism's own genes.

1. Glutamate Racemase (rxn00193_c), EC 5.1.1.3
   L-Glutamate ⇌ D-Glutamate  (cytosol)
   Genes: mkn:MKAN_06195 or mft:XA26_47740

2. UDP-N-acetylmuramoyl-L-alanine:D-glutamate ligase(ADP-forming) (rxn02008_c), EC 6.3.2.9
   UDP-N-acetylmuramoyl-L-alanine + ATP + D-Glutamate → UDP-N-acetylmuramoyl-L-alanyl-D-glutamate + ADP + Phosphate + H+  (cytosol)
   Genes: mshg:MSG_03046

3. UDP-N-acetylmuramate:L-alanine ligase (ADP-forming) (rxn02286_c), EC 6.3.2.8
   UDP-MurNAc + ATP + L-Alanine → ADP + Phosphate + H+ + UDP-N-acetylmuramoyl-L-alanine  (cytosol)
   Genes: mnv:MNVI_43810 or tro:trd_0063 or ndk:I601_2734

4. D-Glutamine amidohydrolase (rxn01153_c), EC 3.5.1.2, 3.5.1.35, 3.5.1.38
   D-Glutamine + H2O → NH3 + D-Glutamate  (cytosol)
   Genes: mkr:MKOR_08560